Taurine biosynthesis in Neopipo cinnamomea

Class: Organosulfur biosynthesis. Proteins placed by automatic annotation (unreviewed entries).

Sub-pathway: hypotaurine from L-cysteine
Step 1 of 2: cysteine dioxygenase (EC 1.13.11.20). Genes: Cdo1 (NEOCIN_R01482, A0A7K4REL7)
  L-cysteine + O2 = 3-sulfino-L-alanine + H(+) [RHEA:20441]
